Organism: Crenothrix polyspora. Proteins placed by automatic annotation (unreviewed entries).

Sub-pathway: UDP-alpha-D-glucuronate from UDP-alpha-D-glucose
Step 1 of 1: UDP-glucose 6-dehydrogenase (EC 1.1.1.22). Genes: udg (CRENPOLYSF2_340003, A0A1R4HBY6), CRENPOLYSF2_410003 (A0A1R4HFB0), udg (CRENPOLYSF1_80045, A0A1R4HI72)
  UDP-alpha-D-glucose + 2 NAD(+) + H2O = UDP-alpha-D-glucuronate + 2 NADH + 3 H(+) [RHEA:23596]

Pathway: UDP-alpha-D-glucuronate biosynthesis (nucleotide-sugar biosynthesis) in Crenothrix polyspora.
